Sulfur relay system - Aequorivita marisscotiae
KEGG pathway aequ04122
Organism: Aequorivita marisscotiae (Prokaryotes > Bacteria > Bacteroidota > Aequorivita)
Genes are placed on KEGG's reference pathway by orthology. The organism may not use every step.
Only part of this genome's gene assignments is listed here.
Class: Genetic Information Processing > Folding, sorting and degradation

Genes
mnmA (QCQ61_09255): tRNA-uridine 2-sulfurtransferase [K00566; EC 2.8.1.13]
